Molybdopterin biosynthesis in Syntrophomonas wolfei sub wolfei Goettingen G311

Genome GCF_000014725.1 (Clostridia); 10 of 12 orthologous groups present.

- ModA, ABC-type molybdate transport system, periplasmic component (COG0725): SWOL_RS08060 (WP_207635277.1, 362 aa)
- ModB, ABC-type molybdate transport system, permease component (COG4149): SWOL_RS08055 (WP_011640957.1, 241 aa)
- MoaA, GTP 3',8-cyclase MoaA (COG2896; EC 4.1.99.22): SWOL_RS09615 (WP_011641253.1, 326 aa)
- MoaC, Molybdenum cofactor biosynthesis enzyme MoaC (COG0315; EC 4.6.1.17): SWOL_RS09610 (WP_011641252.1, 157 aa)
- MoaD, Molybdopterin synthase sulfur carrier subunit MoaD (COG1977; EC 2.8.1.12): SWOL_RS08820 (WP_011641103.1, 74 aa)
- MobA, Molybdopterin-guanine dinucleotide biosynthesis protein A (COG0746; EC 2.7.7.77): SWOL_RS00405 (WP_011639535.1, 258 aa), SWOL_RS06945 (WP_081424802.1, 175 aa), SWOL_RS13540 (WP_011640548.1, 79 aa), SWOL_RS13985 (WP_081424803.1, 39 aa)
- MobB, Molybdopterin-guanine dinucleotide biosynthesis adapter protein (COG1763): SWOL_RS03950 (WP_011640208.1, 160 aa)
- ThiF, Molybdopterin biosynthesis adenylyltransferase (COG0476; EC 2.7.7.80): SWOL_RS08815 (WP_011641102.1, 272 aa)
- MoeA, Molybdopterin Mo-transferase (COG0303; EC 2.10.1.1): SWOL_RS04045 (WP_011640227.1, 639 aa), SWOL_RS04050 (WP_011640228.1, 402 aa), SWOL_RS05210 (WP_011640445.1, 402 aa), SWOL_RS05215 (WP_011640446.1, 343 aa), SWOL_RS08750 (WP_011641089.1, 401 aa), SWOL_RS09440 (WP_011641220.1, 412 aa)
- MoaB, Molybdopterin adenylyltransferase MoaB/MogA (COG0521; EC 2.7.7.75): SWOL_RS09600 (WP_242649401.1, 165 aa)
Not found in this genome: ModC (COG4148), MoaE (COG0314)
